Organism: Cohnella zeiphila. Proteins placed by automatic annotation (unreviewed entries).

Sub-pathway: isopentenyl diphosphate from 1-deoxy-D-xylulose 5-phosphate
Step 1 of 6: 1-deoxy-D-xylulose-5-phosphate reductoisomerase (EC 1.1.1.267). Genes: dxr (H7C18_18385, A0A7X0SMS9)
  2-C-methyl-D-erythritol 4-phosphate + NADP(+) = 1-deoxy-D-xylulose 5-phosphate + NADPH + H(+) [RHEA:13717]
Step 2 of 6: 2-C-methyl-D-erythritol 4-phosphate cytidylyltransferase (EC 2.7.7.60). Genes: ispD (H7C18_28770, A0A7X0SRS2)
  2-C-methyl-D-erythritol 4-phosphate + CTP + H(+) = 4-CDP-2-C-methyl-D-erythritol + diphosphate [RHEA:13429]
Step 3 of 6: 4-(cytidine 5'-diphospho)-2-C-methyl-D-erythritol kinase (EC 2.7.1.148). Genes: ispE (H7C18_20915, A0A7X0VXA6)
  4-CDP-2-C-methyl-D-erythritol + ATP = 4-CDP-2-C-methyl-D-erythritol 2-phosphate + ADP + H(+) [RHEA:18437]
Step 4 of 6: 2-C-methyl-D-erythritol 2,4-cyclodiphosphate synthase (EC 4.6.1.12). Genes: ispF (H7C18_28775, A0A7X0SRP8)
  4-CDP-2-C-methyl-D-erythritol 2-phosphate = 2-C-methyl-D-erythritol 2,4-cyclic diphosphate + CMP [RHEA:23864]
Step 5 of 6: (E)-4-hydroxy-3-methylbut-2-enyl-diphosphate synthase (flavodoxin) (EC 1.17.7.3). Genes: ispG (H7C18_00040, A0A7X0SIA7)
  (2E)-4-hydroxy-3-methylbut-2-enyl diphosphate + oxidized [flavodoxin] + H2O + 2 H(+) = 2-C-methyl-D-erythritol 2,4-cyclic diphosphate + reduced [flavodoxin] [RHEA:43604]
Step 6 of 6: 4-hydroxy-3-methylbut-2-enyl diphosphate reductase (EC 1.17.7.4). Genes: ispH (H7C18_09605, A0A7X0SM05)
  isopentenyl diphosphate + 2 oxidized [2Fe-2S]-[ferredoxin] + H2O = (2E)-4-hydroxy-3-methylbut-2-enyl diphosphate + 2 reduced [2Fe-2S]-[ferredoxin] + 2 H(+) [RHEA:24488]
  dimethylallyl diphosphate + 2 oxidized [2Fe-2S]-[ferredoxin] + H2O = (2E)-4-hydroxy-3-methylbut-2-enyl diphosphate + 2 reduced [2Fe-2S]-[ferredoxin] + 2 H(+) [RHEA:24825]

Pathway: isopentenyl diphosphate biosynthesis via DXP pathway (isoprenoid biosynthesis) in Cohnella zeiphila.
